Peptidoglycan recycling in Pseudomonas orientalis

Class: Cell wall biogenesis. Proteins placed by automatic annotation (unreviewed entries).

Member: anhydro-N-acetylmuramic acid kinase (EC 2.7.1.170). Genes: anmK (SAMN04490197_3089, A0A1H2FZL7)
  1,6-anhydro-N-acetyl-beta-muramate + ATP + H2O = N-acetyl-D-muramate 6-phosphate + ADP + H(+) [RHEA:24952]
Member: UDP-N-acetylmuramate L-alanyl-gamma-D-glutamyl-meso-2,6-diaminoheptanedioate ligase (EC 6.3.2.45). Genes: mpl (SAMN04490197_2962, A0A1H2FW31)
  UDP-N-acetyl-alpha-D-muramate + L-alanyl-gamma-D-glutamyl-meso-2,6-diaminopimelate + ATP = UDP-N-acetyl-alpha-D-muramoyl-L-alanyl-gamma-D-glutamyl-meso-2,6-diaminopimelate + ADP + phosphate + H(+) [RHEA:29563]
Other members. Genes: nagZ (SAMN04490197_5446, A0A1H2I0F8)
